Organism: Callithrix jacchus

Receptors in cell-cell communication lists:
1. APP: listed by ConnectomeDB2025; inferred from the human pair; PMID 14983046
2. LRP8: listed by ConnectomeDB2025; inferred from the human pair; PMID 21488757

Ligand: SPON1